RNA degradation - Glaciimonas sp. PAMC28666
KEGG pathway glc03018
Organism: Glaciimonas sp. PAMC28666 (Prokaryotes > Bacteria > Betaproteobacteria > Glaciimonas)
Projected from a reference pathway through KEGG orthologs, so not all of it need apply to this organism.
Class: Genetic Information Processing > Folding, sorting and degradation

The correct processing, quality control and turnover of cellular RNA molecules are critical to many aspects in the expression of genetic information. In eukaryotes, two major pathways of mRNA decay exist and both pathways are initiated by poly(A) shortening of the mRNA. In the 5' to 3' pathway, this is followed by decapping which then permits the 5' to 3' exonucleolytic degradation of transcripts. In the 3' to 5' pathway, the exosome, a large multisubunit complex, plays a key role. The exosome exists in archaeal cells, too. In bacteria, endoribonuclease E, a key enzyme involved in RNA decay and processing, organizes a protein complex called degradosome. RNase E or R interacts with the phosphate-dependent exoribonuclease polynucleotide phosphorylase, DEAD-box helicases, and additional factors in the RNA-degrading complex.

Genes:
* JQN73_10620: RNA pyrophosphohydrolase [K08311; EC 3.6.1.-]
* JQN73_03540: Rne/Rng family ribonuclease [K08300; EC 3.1.26.12]
* eno (JQN73_15500): phosphopyruvate hydratase [K01689; EC 4.2.1.11]
* pnp (JQN73_17155): polyribonucleotide nucleotidyltransferase [K00962; EC 2.7.7.8]
* JQN73_04880: DEAD/DEAH box helicase [K11927; EC 5.6.2.7]
* JQN73_09495: DEAD/DEAH box helicase [K11927; EC 5.6.2.7]
* JQN73_19140: DEAD/DEAH box helicase [K11927; EC 5.6.2.7]
* rnr (JQN73_01335): ribonuclease R [K12573; EC 3.1.13.1]
* JQN73_22265: DEAD/DEAH box helicase [K05592; EC 5.6.2.7]
* recQ (JQN73_12530): DNA helicase RecQ [K03654; EC 5.6.2.4]
* rho (JQN73_12990): transcription termination factor Rho [K03628]
* dnaK (JQN73_10820): molecular chaperone DnaK [K04043]
* groL (JQN73_05355): chaperonin GroEL [K04077; EC 5.6.1.7]
* hfq (JQN73_01450): RNA chaperone Hfq [K03666]
* ppk1 (JQN73_15020): polyphosphate kinase 1 [K00937; EC 2.7.4.1]
* ppk1 (JQN73_18960): polyphosphate kinase 1 [K00937; EC 2.7.4.1]
* pcnB (JQN73_10850): polynucleotide adenylyltransferase PcnB [K00970; EC 2.7.7.19]
